Organism: Lolium perenne
Source: MapMan bin assignment (PLAZA 5.0)

Genes assigned to this bin (9):
V3.Lp_chr3_0G5300, V3.Lp_chr3_0G5224, V3.Lp_chr3_0G5314, V3.Lp_chr3_0G5340, V3.Lp_chr4_0G2384, V3.Lp_chr4_0G2386, V3.Lp_chr3_0G5290, V3.Lp_chr3_0G5302, V3.Lp_chr3_0G5284

MapMan bin: Protein homeostasis > proteolysis > protease inhibitor activities > Bowman-Birk protease inhibitor
Identifier: 19.4.6.3
Parent bin: Protein homeostasis > proteolysis > protease inhibitor activities
